Pyruvate fermentation in Morganella morganii subsp. morganii KT

Class: Fermentation. Proteins placed by automatic annotation (unreviewed entries).

Sub-pathway: formate from pyruvate
Step 1 of 1: formate C-acetyltransferase (EC 2.3.1.54). Genes: MU9_1527 (J7U9P7)
  formate + acetyl-CoA = pyruvate + CoA [RHEA:11844]
